EMBL GEMs Marinobacterium stanieri DSM 7027: Fatty acid activation
Organism: Marinobacterium stanieri DSM 7027
3 reactions and 2 genes.
The model file names no subsystems; reactions are grouped by the subsystem or pathway that their identifiers have in BiGG, VMH, KEGG or MetaCyc, so a group may be only a fragment of its pathway.

- ATP + CoA + Hexadecanoate (n-C16:0) => AMP + Palmitoyl-CoA (n-C16:0CoA) + Diphosphate in the cytosol. Fatty acid  CoA ligase  hexadecanoate (EC 6.2.1.3), encoded by WP_010322007.1 or WP_076462267.1.
- ATP + CoA + Hexadecenoate (n-C16:1) => AMP + Hexadecenoyl-CoA (n-C16:1CoA) + Diphosphate in the cytosol. Fatty acid  CoA ligase  hexadecenoate, encoded by WP_010322007.1 or WP_076462267.1.
- ATP + CoA + Octadecenoate (n-C18:1) => AMP + Octadecenoyl-CoA (n-C18:1CoA) + Diphosphate in the cytosol. Fatty acid  CoA ligase  octadecenoate, encoded by WP_010322007.1 or WP_076462267.1.